L-valine biosynthesis in Campylobacter estrildidarum

Class: Amino-acid biosynthesis. Proteins placed by automatic annotation (unreviewed entries).

Sub-pathway: L-valine from pyruvate
Step 4 of 4: branched-chain-amino-acid transaminase (EC 2.6.1.42). Genes: ilvE (CQA69_02970, A0A4U7BIB3)
  L-valine + 2-oxoglutarate = 3-methyl-2-oxobutanoate + L-glutamate [RHEA:24813]
  L-isoleucine + 2-oxoglutarate = (S)-3-methyl-2-oxopentanoate + L-glutamate [RHEA:24801]
  L-leucine + 2-oxoglutarate = 4-methyl-2-oxopentanoate + L-glutamate [RHEA:18321]
